N-acetylglutaminylglutamine amide biosynthesis

Organism: Streptococcus pneumoniae D39
Source: SPNE373153Cyc 17.0 (computationally predicted pathway/genome database)

Reactions in order:
1. 2 L-glutamine + acetyl-CoA => N-acetylglutaminylglutamine + coenzyme A + H2O + H+ (RXN-13455)
   no enzyme is linked to this step in the database
2. N-acetylglutaminylglutamine + L-glutamine => N-acetylglutaminylglutamine amide + L-glutamate (RXN-13456)
   enzyme: glutamine amidotransferase subunit PdxT, encoded by SPD_1296; located in cytoplasm

Genes (1): SPD_1296

Identifier: PWY-7054
Pathway class: Organic Solutes Biosynthesis
Evidence: computational
